7,8-dihydroneopterin triphosphate biosynthesis in Mannheimia bovis

Class: Cofactor biosynthesis. Proteins placed by automatic annotation (unreviewed entries).

Sub-pathway: 7,8-dihydroneopterin triphosphate from GTP
Step 1 of 1: GTP cyclohydrolase I (EC 3.5.4.16). Genes: folE (ICJ55_05915, A0A7H1C002)
  GTP + H2O = 7,8-dihydroneopterin 3'-triphosphate + formate + H(+) [RHEA:17473]
